Menaquinone biosynthesis in Neolewinella xylanilytica

Class: Quinol/quinone metabolism. Proteins placed by automatic annotation (unreviewed entries).

Sub-pathway: menaquinol from 1,4-dihydroxy-2-naphthoate
Step 2 of 2: demethylmenaquinone methyltransferase (EC 2.1.1.163). Genes: menG (CLV84_3630, A0A2S6I698)
  a 2-demethylmenaquinol + S-adenosyl-L-methionine = a menaquinol + S-adenosyl-L-homocysteine + H(+) [RHEA:42640]

Not placed at a step:
Member: futalosine hydrolase (EC 3.2.2.26). Genes: mqnB (CLV84_3598, A0A2S6I652)
  futalosine + H2O = dehypoxanthine futalosine + hypoxanthine [RHEA:25904]
Member: aminodeoxyfutalosine synthase (EC 2.5.1.120). Genes: mqnE (CLV84_1082, A0A2S6I9F7)
  3-[(1-carboxyvinyl)-oxy]benzoate + S-adenosyl-L-methionine + H2O = 6-amino-6-deoxyfutalosine + hydrogencarbonate + L-methionine + H(+) [RHEA:33075]
Member: 5,8-dihydroxy-2-naphthoate synthase (EC 4.1.99.29). Genes: mqnD (CLV84_3527, A0A2S6I5Z9)
  cyclic dehypoxanthinylfutalosinate = 1,4-dihydroxy-6-naphthoate + dihydroxyacetone [RHEA:33087]
Member: chorismate dehydratase (EC 4.2.1.151). Genes: mqnA (CLV84_1080, A0A2S6I9D7)
  chorismate = 3-[(1-carboxyvinyl)-oxy]benzoate + H2O [RHEA:40051]
